# Aminobenzoate degradation - Microbacterium paraoxydans
KEGG pathway mpao00627
Organism: Microbacterium paraoxydans (Prokaryotes > Bacteria > Actinomycetota > Microbacterium)
Projected from a reference pathway through KEGG orthologs, so not all of it need apply to this organism.
Class: Metabolism > Xenobiotics biodegradation and metabolism

Reactions:
Phenol => Catechol. Phenol + Oxygen + NADPH + H+ <=> Catechol + NADP+ + H2O (R00815, EC 1.14.13.7). Catalysed by phenol 2-monooxygenase (NADPH): IZR02_04505.
Crotonoyl-CoA => (S)-3-Hydroxybutanoyl-CoA. (S)-3-Hydroxybutanoyl-CoA <=> Crotonoyl-CoA + H2O (R03026, EC 4.2.1.17). Catalysed by enoyl-CoA hydratase: IZR02_14735.
Benzamide => Benzoate. Benzamide + H2O <=> Benzoate + Ammonia (R05590, EC 3.5.1.4). Catalysed by amidase: IZR02_10530.

Compounds on the reference map, across all species:
Catechol; Anthranilate; Phenol; 4-Hydroxybenzoate; Benzoate; 2,3-Dihydroxybenzoate; 3,4-Dihydroxybenzoate; Benzaldehyde; Aniline; p-Benzoquinone; Benzoyl-CoA; Hydroquinone; 4-Aminobenzoate; 3-Hydroxyanthranilate; 4-Hydroxybenzaldehyde; 4-Hydroxy-3-methoxy-benzaldehyde; 4-Nitrophenol; Crotonoyl-CoA; 1,2,3-Trihydroxybenzene; (S)-3-Hydroxybutanoyl-CoA; Gallate; o-Methoxyphenol; (R)-Mandelate; (S)-Mandelate; 2-Aminophenol; alpha-Oxo-benzeneacetic acid; Phloroglucinol; 2-Maleylacetate; 4-Nitrocatechol; Anthraniloyl-CoA; 4-Hydroxyaniline; Hydroxylaminobenzene; Phenolic phosphate; Benzene-1,2,4-triol; 4-Hydroxybenzoyl-CoA; (S)-4-Hydroxymandelate; 4-Nitrophenyl phosphate; 4-Hydroxyphenylglyoxylate; 2-Pyrone-4,6-dicarboxylate; 2-Aminomuconate semialdehyde; (1E)-4-Oxobut-1-ene-1,2,4-tricarboxylate; 4-Carboxy-2-hydroxymuconate semialdehyde; 2-Amino-5-oxocyclohex-1-enecarbonyl-CoA; 3-O-Methylgallate; Benzoyl phosphate; Vanillyl alcohol; 4-Aminobenzenesulfonate; Terephthalate; Parathion; Aminoparathion; Paraoxon; Diethylthiophosphoric acid; Diethylphosphoric acid; Vanillate; 4-Carboxy-4'-sulfoazobenzene; 4-Sulfocatechol; 3-Sulfomuconate; 4-Sulfolactone; Dihydrophloroglucinol; Nitrobenzene; Nitrosobenzene; 2-Hydroxy-1,4-benzoquinone; (R)-Mandelamide; 1,4-Cyclohexanedione; Benzonitrile; Benzamide; Syringic acid; 3-Nitrophenol; 3-Hydroxyaminophenol; Aminohydroquinone; Phenylboronic acid; o-Nitrobenzoate; o-Hydroxylaminobenzoate; Cyclopropanecarboxylate; Cyclopropanecarboxyl-CoA; 3-Hydroxy-5-oxohexanoate; 3-Hydroxy-5-oxohexanoyl-CoA; Thiobenzamide; Thiobenzamide S-oxide; Thiobenzamide S,S-dioxide; 5-Carboxyvanillic acid; 4-Carboxy-2-hydroxy-6-methoxy-6-oxohexa-2,4-dienoate; 5,5'-Dehydrodivanillate; 2,2',3-Trihydroxy-3'-methoxy-5,5'-dicarboxybiphenyl; 4-[2-(5-Carboxy-2-hydroxy-3-methoxyphenyl)-2-oxoethylidene]-2-hydroxy-2-pentenedioate; 4-Aminocatechol

Related pathways:
Benzoate degradation; Tryptophan metabolism
